Organism: Homoserinibacter YIM 151385, genome GCF_027912415.1 (Actinomycetota); 9 of 11 orthologous groups of one pathway present.

- PrsA, Phosphoribosylpyrophosphate synthetase (COG0462; EC 2.7.6.1): OF852_RS00005 (WP_271119770.1, 325 aa)
  D-ribose 5-phosphate + ATP = 5-phospho-alpha-D-ribose 1-diphosphate + AMP + H(+)
- HisG, ATP phosphoribosyltransferase (COG0040; EC 2.4.2.17): OF852_RS03370 (WP_271120403.1, 279 aa)
  1-(5-phospho-beta-D-ribosyl)-ATP + diphosphate = 5-phospho-alpha-D-ribose 1-diphosphate + ATP
- HisI2, Phosphoribosyl-ATP pyrophosphohydrolase (COG0140; EC 3.6.1.31): OF852_RS03375 (WP_271120404.1, 87 aa)
  1-(5-phospho-beta-D-ribosyl)-ATP + H2O = 1-(5-phospho-beta-D-ribosyl)-5'-AMP + diphosphate + H(+)
- HisI1, Phosphoribosyl-AMP cyclohydrolase (COG0139; EC 3.5.4.19): OF852_RS03360 (WP_271120401.1, 132 aa)
  1-(5-phospho-beta-D-ribosyl)-5'-AMP + H2O = 1-(5-phospho-beta-D-ribosyl)-5-[(5-phospho-beta-D-ribosylamino)methylideneamino]imidazole-4-carboxamide
- HisA, Phosphoribosylformimino-5-aminoimidazole carboxamide ribonucleotide (ProFAR) isomerase (COG0106; EC 5.3.1.16): OF852_RS04690 (WP_271120645.1, 249 aa)
  1-(5-phospho-beta-D-ribosyl)-5-[(5-phospho-beta-D-ribosylamino)methylideneamino]imidazole-4-carboxamide = 5-[(5-phospho-1-deoxy-D-ribulos-1-ylimino)methylamino]-1-(5-phospho-beta-D-ribosyl)imidazole-4-carboxamide
- HisF, Imidazole glycerol-phosphate, synthase subunit (COG0107; EC 4.3.2.10): OF852_RS03365 (WP_271120402.1, 253 aa)
  5-[(5-phospho-1-deoxy-D-ribulos-1-ylimino)methylamino]-1-(5-phospho-beta-D-ribosyl)imidazole-4-carboxamide + L-glutamine = D-erythro-1-(imidazol-4-yl)glycerol 3-phosphate + 5-amino-1-(5-phospho-beta-D-ribosyl)imidazole-4-carboxamide + L-glutamate + H(+)
- HisH, Imidazole glycerol-phosphate synthase, glutamine amidotransferase subunit (COG0118; EC 4.3.2.10): OF852_RS04695 (WP_271120646.1, 211 aa)
  5-[(5-phospho-1-deoxy-D-ribulos-1-ylimino)methylamino]-1-(5-phospho-beta-D-ribosyl)imidazole-4-carboxamide + L-glutamine = D-erythro-1-(imidazol-4-yl)glycerol 3-phosphate + 5-amino-1-(5-phospho-beta-D-ribosyl)imidazole-4-carboxamide + L-glutamate + H(+)
- HisB2, Imidazole glycerol-phosphate dehydratase (COG0131; EC 4.2.1.19): OF852_RS04700 (WP_271120647.1, 201 aa)
  D-erythro-1-(imidazol-4-yl)glycerol 3-phosphate = 3-(imidazol-4-yl)-2-oxopropyl phosphate + H2O
- HisD, Histidinol dehydrogenase (COG0141; EC 1.1.1.23): OF852_RS02820 (WP_271120299.1, 439 aa), OF852_RS03865 (WP_271120491.1, 448 aa)
  L-histidinol + 2 NAD(+) + H2O = L-histidine + 2 NADH + 3 H(+)
Not found in this genome: HisB1/GmhB (COG0241), HIS2 (COG1387)

Pathway or system: Histidine biosynthesis.
